EMBL GEMs Duganella zoogloeoides ATCC 25935: Glyoxylate and dicarboxylate metabolism
Organism: Duganella zoogloeoides ATCC 25935
3 reactions and 8 genes.
The model file names no subsystems; reactions are grouped by the subsystem or pathway that their identifiers have in BiGG, VMH, KEGG or MetaCyc, so a group may be only a fragment of its pathway.

reaction | equation | compartment | EC | gene rule | PMID
GLYCTO1: Glycolate oxidase | Glycolate + O2 -> Glyoxylate + Hydrogen peroxide | cytosol | 1.1.3.15 | F460_RS0119330 [WP_019923394_1] or (glcF [WP_019924648_1] and glcE [WP_019924649_1] and F460_RS0125800 [WP_019924650_1]) | -
GLXO1: Glyoxylate oxidase | Glyoxylate + H2O + NAD+ -> 2 H+ + NADH + Oxalate | cytosol | - | F460_RS0127265 [WP_019924928_1] or F460_RS0109645 [WP_026637228_1] or F460_RS0104040 [WP_051120259_1] | -
GLYO1: Glycine oxidase | Glycine + H2O + O2 -> Glyoxylate + Hydrogen peroxide + Ammonium | cytosol | 1.4.3.19, 1.4.3.3 | F460_RS0125720 [WP_019924634_1] | -